Organism: Davidia involucrata
Source: MapMan bin assignment (PLAZA 5.0)

Genes assigned to this bin (2):
- Dinv40200
- Dinv28312

MapMan bin: Multi-process regulation > UPR (Unfolded Protein Response) signalling > IRE1-bZIP60 pathway > bifunctional protein kinase and ribonuclease (IRE1)
Identifier: 27.11.1.1
Parent bin: Multi-process regulation > UPR (Unfolded Protein Response) signalling > IRE1-bZIP60 pathway
